Clusters of the STRING functional association network
Organism: Vigna angularis

Mixed, incl. Aldose 1-epimerase, and Capsule organization: A0A0L9TDW5, A0A0L9TF45, A0A0L9TJ13, A0A0L9TK55, A0A0L9TSC3, A0A0L9TUP4, A0A0L9U221, A0A0L9UGZ0, A0A0L9UJR9, A0A0L9UNV7, A0A0L9V2E3, A0A0L9VIG3, A0A0L9VNF0, A0A0L9VP52
Mixed, incl. Monosaccharide catabolic process, and Glycoside hydrolase family 2, catalytic domain: A0A0L9TF45, A0A0L9U221, A0A0L9UGZ0, A0A0L9UJR9, A0A0L9UNV7, A0A0L9V2E3, A0A0L9VP52
Capsule organization, and Aldose 1-epimerase: A0A0L9TDW5, A0A0L9TJ13, A0A0L9TK55, A0A0L9TUP4, A0A0L9VIG3
Mixed, incl. Alpha-galactosidase activity, and Galactinol-sucrose galactosyltransferase activity: A0A0L9T2Y5, A0A0L9TAX6, A0A0L9TD40, A0A0L9TDA3, A0A0L9TS89, A0A0L9TUY0, A0A0L9TYJ0, A0A0L9U6P8, A0A0L9U6T3, A0A0L9U7T1, A0A0L9U9H4, A0A0L9U9S7, A0A0L9UA31, A0A0L9UAI4, A0A0L9UCP6, A0A0L9UDQ1, A0A0L9UEV9, A0A0L9UNS4, A0A0L9UPZ1, A0A0L9UUS3, A0A0L9UW82, A0A0L9VHT3, A0A0L9VQB6, A0A0L9VUT8
Mixed, incl. Glycosyl hydrolases 36, and Beta-fructofuranosidase, N-terminal domain: A0A0L9T2Y5, A0A0L9TAX6, A0A0L9TS89, A0A0L9TUY0, A0A0L9TYJ0, A0A0L9U7T1, A0A0L9U9H4, A0A0L9U9S7, A0A0L9UA31, A0A0L9UCP6, A0A0L9UDQ1, A0A0L9UNS4, A0A0L9UPZ1, A0A0L9UUS3, A0A0L9VHT3, A0A0L9VQB6
Galactinol-sucrose galactosyltransferase activity, and Beta-fructofuranosidase, N-terminal domain: A0A0L9T2Y5, A0A0L9TS89, A0A0L9UA31, A0A0L9UCP6, A0A0L9UDQ1, A0A0L9UPZ1, A0A0L9VHT3
Raffinose catabolic process, and UDP-galactosyltransferase activity: A0A0L9TAX6, A0A0L9TUY0, A0A0L9TYJ0, A0A0L9U7T1, A0A0L9U9H4, A0A0L9U9S7, A0A0L9UUS3
Glycosyl hydrolases family 38, C-terminal beta sandwich domain, and Alpha galactosidase A: A0A0L9TD40, A0A0L9U6P8, A0A0L9U6T3, A0A0L9UAI4, A0A0L9UW82, A0A0L9VUT8
Mixed, incl. Plastid transcription, and pfkB family carbohydrate kinase: A0A0L9TBU8, A0A0L9TDC6, A0A0L9TGC7, A0A0L9TK33, A0A0L9TPR6, A0A0L9TRV2, A0A0L9TRZ3, A0A0L9TV84, A0A0L9TXJ3, A0A0L9U2I2, A0A0L9U599, A0A0L9UDX2, A0A0L9UFH6, A0A0L9UFQ0, A0A0L9UIQ3, A0A0L9UIU1, A0A0L9UQT9, A0A0L9UTI1, A0A0L9UZ30, A0A0L9V148, A0A0L9V277, A0A0L9V289, A0A0L9V873, A0A0L9V8F1, A0A0L9V9C9, A0A0L9VAX9, A0A0L9VBG4, A0A0L9VEW2, A0A0L9VR24, A0A0L9VU36
Plastid transcription, and Chloroplast nucleoid: A0A0L9TBU8, A0A0L9TK33, A0A0L9TPR6, A0A0L9TRV2, A0A0L9TRZ3, A0A0L9U599, A0A0L9UDX2, A0A0L9UFH6, A0A0L9UFQ0, A0A0L9UIQ3, A0A0L9UIU1, A0A0L9UTI1, A0A0L9V873, A0A0L9V8F1, A0A0L9VBG4, A0A0L9VEW2, A0A0L9VU36
Plastid transcription, and Heat shock protein 21-like: A0A0L9TBU8, A0A0L9TPR6, A0A0L9TRV2, A0A0L9TRZ3, A0A0L9UDX2, A0A0L9UFH6, A0A0L9UFQ0, A0A0L9UIQ3, A0A0L9UIU1, A0A0L9UTI1, A0A0L9VBG4, A0A0L9VEW2
Plastid-encoded plastid RNA polymerase complex: A0A0L9TBU8, A0A0L9UFH6, A0A0L9UFQ0, A0A0L9UIQ3, A0A0L9UTI1, A0A0L9VEW2
Mixed, incl. Thioredoxin-like fold domain-containing protein MRL7/MRL7L, and Carbohydrate/purine kinase, PfkB, conserved site: A0A0L9TK33, A0A0L9U599, A0A0L9V873, A0A0L9V8F1, A0A0L9VU36
Mixed, incl. pfkB family carbohydrate kinase, and Glycosyl hydrolases family 32: A0A0L9TDC6, A0A0L9TGC7, A0A0L9TV84, A0A0L9TXJ3, A0A0L9U2I2, A0A0L9UQT9, A0A0L9UZ30, A0A0L9V148, A0A0L9V277, A0A0L9V289, A0A0L9V9C9, A0A0L9VAX9, A0A0L9VR24
pfkB family carbohydrate kinase, and Glycosyl hydrolases family 32: A0A0L9TDC6, A0A0L9TGC7, A0A0L9TV84, A0A0L9TXJ3, A0A0L9V148, A0A0L9V289
N-Glycan biosynthesis, and Post-translational protein targeting to membrane, translocation: A0A0L9T3T6, A0A0L9T3V2, A0A0L9T551, A0A0L9TA85, A0A0L9TCP9, A0A0L9TDT6, A0A0L9TG80, A0A0L9THF6, A0A0L9TI48, A0A0L9TMB1, A0A0L9TML6, A0A0L9TP18, A0A0L9TUK0, A0A0L9TV50, A0A0L9TVW0, A0A0L9TX45, A0A0L9TXE4, A0A0L9TXN0, A0A0L9TXW4, A0A0L9TYZ7, A0A0L9U056, A0A0L9U0F2, A0A0L9U5R4, A0A0L9U6N9, A0A0L9U9X6, A0A0L9UBE1, A0A0L9UFS8, A0A0L9UI59, A0A0L9UI99, A0A0L9UIK8, A0A0L9UJR3, A0A0L9UKK6, A0A0L9UKW0, A0A0L9UNQ1, A0A0L9UQY9, A0A0L9US60, A0A0L9USG5, A0A0L9USN3, A0A0L9UWQ4, A0A0L9UX70, A0A0L9V2U4, A0A0L9V7A3, A0A0L9V7Y5, A0A0L9V8W0, A0A0L9VA16, A0A0L9VAP5, A0A0L9VBG9, A0A0L9VFA3, A0A0L9VGM9, A0A0L9VHC1, A0A0L9VI67, A0A0L9VNP6, A0A0L9VNY9, A0A0L9VT61, A0A0L9VU39
N-Glycan biosynthesis, and Translocon complex: A0A0L9T3T6, A0A0L9T3V2, A0A0L9T551, A0A0L9TA85, A0A0L9TCP9, A0A0L9TDT6, A0A0L9TG80, A0A0L9TI48, A0A0L9TMB1, A0A0L9TML6, A0A0L9TUK0, A0A0L9TVW0, A0A0L9TX45, A0A0L9TXE4, A0A0L9TXN0, A0A0L9TXW4, A0A0L9TYZ7, A0A0L9U0F2, A0A0L9U5R4, A0A0L9U6N9, A0A0L9U9X6, A0A0L9UBE1, A0A0L9UFS8, A0A0L9UI59, A0A0L9UI99, A0A0L9UJR3, A0A0L9UKK6, A0A0L9UKW0, A0A0L9UNQ1, A0A0L9UQY9, A0A0L9US60, A0A0L9USG5, A0A0L9UX70, A0A0L9V2U4, A0A0L9V7A3, A0A0L9V7Y5, A0A0L9V8W0, A0A0L9VA16, A0A0L9VGM9, A0A0L9VHC1, A0A0L9VI67, A0A0L9VNP6, A0A0L9VT61, A0A0L9VU39
Oligosaccharide-lipid intermediate biosynthetic process, and dol-P-Man:Man(5)GlcNAc(2)-PP-Dol alpha-1,3-mannosyltransferase activity: A0A0L9T3T6, A0A0L9TA85, A0A0L9TCP9, A0A0L9TDT6, A0A0L9TMB1, A0A0L9TUK0, A0A0L9TVW0, A0A0L9TXE4, A0A0L9U9X6, A0A0L9UFS8, A0A0L9UI59, A0A0L9UI99, A0A0L9UJR3, A0A0L9UKK6, A0A0L9US60, A0A0L9UX70, A0A0L9V7Y5, A0A0L9VNP6, A0A0L9VT61, A0A0L9VU39
Oligosaccharide-lipid intermediate biosynthetic process, and Glycosyl transferase 4-like domain: A0A0L9T3T6, A0A0L9TA85, A0A0L9TDT6, A0A0L9TUK0, A0A0L9TVW0, A0A0L9TXE4, A0A0L9UFS8, A0A0L9UI99, A0A0L9UKK6, A0A0L9US60, A0A0L9UX70, A0A0L9V7Y5, A0A0L9VT61, A0A0L9VU39
Dolichol-linked oligosaccharide biosynthetic process: A0A0L9TUK0, A0A0L9UI99, A0A0L9US60, A0A0L9UX70, A0A0L9VT61
GPI mannosyltransferase, and Glycosyl transferase, ALG6/ALG8: A0A0L9TDT6, A0A0L9TVW0, A0A0L9UFS8, A0A0L9UKK6, A0A0L9V7Y5, A0A0L9VU39
Dolichol-phosphate-mannose synthase complex, and Glycolipid mannosyltransferase activity: A0A0L9TCP9, A0A0L9TMB1, A0A0L9U9X6, A0A0L9UI59, A0A0L9UJR3, A0A0L9VNP6
Mixed, incl. Oligosaccharyltransferase complex, and Translocon complex: A0A0L9T551, A0A0L9TG80, A0A0L9TI48, A0A0L9TML6, A0A0L9TXW4, A0A0L9TYZ7, A0A0L9U0F2, A0A0L9U5R4, A0A0L9U6N9, A0A0L9UBE1, A0A0L9UKW0, A0A0L9UNQ1, A0A0L9UQY9, A0A0L9USG5, A0A0L9V2U4, A0A0L9V7A3, A0A0L9V8W0, A0A0L9VA16, A0A0L9VGM9, A0A0L9VHC1, A0A0L9VI67
Oligosaccharyltransferase complex, and Oligosaccharyl transferase activity: A0A0L9TI48, A0A0L9TXW4, A0A0L9TYZ7, A0A0L9U0F2, A0A0L9U5R4, A0A0L9USG5, A0A0L9V7A3, A0A0L9VA16, A0A0L9VGM9, A0A0L9VI67
Oligosaccharyltransferase complex: A0A0L9TXW4, A0A0L9TYZ7, A0A0L9U0F2, A0A0L9USG5, A0A0L9V7A3
Translocon complex, and Protein translocase complex, SecE/Sec61-gamma subunit: A0A0L9U6N9, A0A0L9UKW0, A0A0L9UNQ1, A0A0L9V2U4, A0A0L9V8W0, A0A0L9VHC1
Various types of N-glycan biosynthesis: A0A0L9THF6, A0A0L9TP18, A0A0L9TV50, A0A0L9U056, A0A0L9UIK8, A0A0L9USN3, A0A0L9UWQ4, A0A0L9VAP5, A0A0L9VBG9, A0A0L9VFA3, A0A0L9VNY9
Mixed, incl. Glycosyl transferase family 10, and UDP-xylosyltransferase activity: A0A0L9TV50, A0A0L9U056, A0A0L9USN3, A0A0L9VAP5, A0A0L9VBG9, A0A0L9VNY9
GPI anchor metabolic process: A0A0L9T5F7, A0A0L9T715, A0A0L9T8W6, A0A0L9TBV2, A0A0L9TI17, A0A0L9TKF6, A0A0L9TMF1, A0A0L9TNE2, A0A0L9TNF2, A0A0L9TNQ5, A0A0L9TQ41, A0A0L9TSA8, A0A0L9U4V5, A0A0L9U6X3, A0A0L9U705, A0A0L9UBR5, A0A0L9UBY6, A0A0L9UFG0, A0A0L9UIN4, A0A0L9UN27, A0A0L9URX3, A0A0L9V7L7, A0A0L9V7S1, A0A0L9V910, A0A0L9VET7, A0A0L9VJ74, A0A0L9VNS8, A0A0L9VPK4, A0A0L9VPW4, A0A0L9VT44, A0A0L9VTA2
Post-translational modification: synthesis of GPI-anchored proteins: A0A0L9T715, A0A0L9TBV2, A0A0L9TI17, A0A0L9TKF6, A0A0L9TNE2, A0A0L9TNF2, A0A0L9TNQ5, A0A0L9TQ41, A0A0L9TSA8, A0A0L9U4V5, A0A0L9U6X3, A0A0L9U705, A0A0L9UBR5, A0A0L9UBY6, A0A0L9UFG0, A0A0L9UN27, A0A0L9URX3, A0A0L9V7L7, A0A0L9V7S1, A0A0L9V910, A0A0L9VET7, A0A0L9VNS8, A0A0L9VPW4, A0A0L9VT44, A0A0L9VTA2
Glycosylphosphatidylinositol (GPI)-anchor biosynthesis: A0A0L9TQ41, A0A0L9TSA8, A0A0L9U4V5, A0A0L9U6X3, A0A0L9UBR5, A0A0L9UBY6, A0A0L9UFG0, A0A0L9V7L7, A0A0L9V7S1, A0A0L9VPW4, A0A0L9VTA2
Protein localization to cell surface, and GPI transamidase component PIG-T: A0A0L9TQ41, A0A0L9U4V5, A0A0L9UFG0, A0A0L9V7L7, A0A0L9VPW4
Synthesis of glycosylphosphatidylinositol (GPI): A0A0L9T715, A0A0L9TBV2, A0A0L9TI17, A0A0L9TKF6, A0A0L9TNF2, A0A0L9UN27, A0A0L9URX3, A0A0L9V910, A0A0L9VET7, A0A0L9VNS8
Glycosylphosphatidylinositol (GPI)-anchor biosynthesis: A0A0L9TI17, A0A0L9TNF2, A0A0L9URX3, A0A0L9V910, A0A0L9VET7
Formation of cytoplasmic translation initiation complex, and Recycling of eIF2:GDP: A0A0L9T865, A0A0L9TDF5, A0A0L9TDG1, A0A0L9TDS4, A0A0L9TER1, A0A0L9TFZ1, A0A0L9THC2, A0A0L9THX1, A0A0L9TI53, A0A0L9TKG8, A0A0L9TRD9, A0A0L9TS33, A0A0L9TSB6, A0A0L9TUG0, A0A0L9TYB1, A0A0L9U1P7, A0A0L9U1T3, A0A0L9U9H6, A0A0L9U9Z9, A0A0L9UA42, A0A0L9UCV4, A0A0L9UGJ6, A0A0L9UH68, A0A0L9UI12, A0A0L9UI93, A0A0L9UII6, A0A0L9UIT8, A0A0L9UL19, A0A0L9URH1, A0A0L9USI6, A0A0L9USY3, A0A0L9UUV2, A0A0L9UW32, A0A0L9UWN1, A0A0L9UZI6, A0A0L9V2E9, A0A0L9V4J7, A0A0L9V4P8, A0A0L9V5L3, A0A0L9V740, A0A0L9V8K8, A0A0L9VBX2, A0A0L9VCN5, A0A0L9VDA9, A0A0L9VGE6, A0A0L9VGW6, A0A0L9VHX6, A0A0L9VLE1, A0A0L9VM00, A0A0L9VMF5, A0A0L9VPM1, A0A0L9VQ76
EMC complex, and Endoplasmic reticulum calcium ion homeostasis: A0A0L9T6I8, A0A0L9TDQ3, A0A0L9TGQ1, A0A0L9TNH5, A0A0L9TXK0, A0A0L9U3P4, A0A0L9U7U0, A0A0L9U9R6, A0A0L9UBC1, A0A0L9UET2, A0A0L9UGL4, A0A0L9UV33, A0A0L9V206, A0A0L9V6H3, A0A0L9V8Y9, A0A0L9VB37, A0A0L9VDR7, A0A0L9VE73, A0A0L9VS26
Endoplasmic reticulum calcium ion homeostasis, and Nicastrin: A0A0L9TNH5, A0A0L9U7U0, A0A0L9UBC1, A0A0L9UET2, A0A0L9V6H3, A0A0L9V8Y9, A0A0L9VS26
EMC complex: A0A0L9TDQ3, A0A0L9V206, A0A0L9VB37, A0A0L9VDR7, A0A0L9VE73
Mixed, incl. Glycosyl transferase 4-like domain, and Partial AB-hydrolase lipase domain: A0A0L9TSV2, A0A0L9TXT0, A0A0L9TZT9, A0A0L9UNQ2, A0A0L9VSB3
Formation of cytoplasmic translation initiation complex, and Eukaryotic translation initiation factor SUI1: A0A0L9T865, A0A0L9TDF5, A0A0L9TDG1, A0A0L9TDS4, A0A0L9TFZ1, A0A0L9THC2, A0A0L9TI53, A0A0L9TS33, A0A0L9TUG0, A0A0L9TYB1, A0A0L9U1T3, A0A0L9U9H6, A0A0L9U9Z9, A0A0L9UGJ6, A0A0L9UH68, A0A0L9UI93, A0A0L9UII6, A0A0L9UL19, A0A0L9URH1, A0A0L9USY3, A0A0L9UUV2, A0A0L9UW32, A0A0L9V2E9, A0A0L9V4J7, A0A0L9V4P8, A0A0L9V5L3, A0A0L9VBX2, A0A0L9VGE6, A0A0L9VHX6, A0A0L9VLE1, A0A0L9VMF5, A0A0L9VQ76
